# Porphyrin metabolism - Profundibacter amoris
KEGG pathway pamo00860
Organism: Profundibacter amoris (Prokaryotes > Bacteria > Alphaproteobacteria > Profundibacter)
Derived from the reference map by orthology, which does not show that the pathway is active here.
Only part of this genome's gene assignments is listed here.
Class: Metabolism > Metabolism of cofactors and vitamins

Porphyrins are a group of chemical compounds with the backbone ring structure consisting of four linked pyrrole units. Metal complexes of porphyrins, as well as those of corrinoids with the one-carbon shorter ring structure, play important biological roles. They include iron-containing heme, magnesium-containing chlorophyll, nickel-containing coenzyme F430 and cobalt-containing cobamide (such as vitamin B12 coenzyme) as shown in this map.

Heme biosynthesis, animals and fungi, glycine => heme (module M00868, complete in this genome)
1) Glycine => 5-Aminolevulinate. Succinyl-CoA + Glycine <=> 5-Aminolevulinate + CoA + CO2 (R00830, EC 2.3.1.37). Catalysed by 5-aminolevulinate synthase: hemA (BAR1_10235).
2) 5-Aminolevulinate => Porphobilinogen. 2 5-Aminolevulinate <=> Porphobilinogen + 2 H2O (R00036, EC 4.2.1.24). Catalysed by porphobilinogen synthase: BAR1_08110.
3) Porphobilinogen => Hydroxymethylbilane. 4 Porphobilinogen + H2O <=> Hydroxymethylbilane + 4 Ammonia (R00084, EC 2.5.1.61). Catalysed by hydroxymethylbilane synthase: BAR1_14025.
4) Hydroxymethylbilane => Uroporphyrinogen III. Hydroxymethylbilane <=> Uroporphyrinogen III + H2O (R03165, EC 4.2.1.75). Catalysed by uroporphyrinogen-III synthase: BAR1_17565.
5) Uroporphyrinogen III => Coproporphyrinogen III. Uroporphyrinogen III <=> Coproporphyrinogen III + 4 CO2 (R03197, EC 4.1.1.37). Catalysed by uroporphyrinogen decarboxylase: BAR1_14030.
6) Coproporphyrinogen III => Protoporphyrinogen IX. Coproporphyrinogen III + Oxygen <=> Protoporphyrinogen IX + 2 CO2 + 2 H2O (R03220, EC 1.3.3.3). Catalysed by coproporphyrinogen III oxidase: BAR1_14055.
7) Protoporphyrinogen IX => Protoporphyrin. Protoporphyrinogen IX + 3 Oxygen <=> Protoporphyrin + 3 Hydrogen peroxide (R03222, EC 1.3.3.4). Catalysed by protoporphyrinogen/coproporphyrinogen III oxidase: hemG (BAR1_01620).
8) Protoporphyrin => Heme. Reaction R00310.

Cobalamin biosynthesis, anaerobic, uroporphyrinogen III => sirohydrochlorin => cobyrinate a,c-diamide (module M00924, partly present)
1) Uroporphyrinogen III => Precorrin 2. 2 S-Adenosyl-L-methionine + Uroporphyrinogen III <=> 2 S-Adenosyl-L-homocysteine + Precorrin 2 (R03194, EC 2.1.1.107). Catalysed by uroporphyrin-III C-methyltransferase / precorrin-2 dehydrogenase / sirohydrochlorin ferrochelatase: cobA (BAR1_04735); uroporphyrin-III C-methyltransferase: cobA (BAR1_07335), cobA (BAR1_16560).
2) Precorrin 2 => Sirohydrochlorin. Precorrin 2 + NAD+ <=> Sirohydrochlorin + NADH + H+ (R03947, EC 1.3.1.76). Catalysed by uroporphyrin-III C-methyltransferase / precorrin-2 dehydrogenase / sirohydrochlorin ferrochelatase: cobA.
3) Sirohydrochlorin => Cobalt-sirohydrochlorin. Sirohydrochlorin + Cobalt ion <=> Cobalt-sirohydrochlorin + 2 H+ (R05807, EC 4.99.1.3). Catalysed by sirohydrochlorin cobaltochelatase: BAR1_16875.
4) Cobalt-sirohydrochlorin => Cobalt-factor III. Cobalt-sirohydrochlorin + S-Adenosyl-L-methionine <=> Cobalt-factor III + S-Adenosyl-L-homocysteine (R05808, EC 2.1.1.151). Catalysed by precorrin-2/cobalt-factor-2 C20-methyltransferase: cobI (BAR1_16860).
5) Cobalt-factor III => Cobalt-precorrin 4. S-Adenosyl-L-methionine + Cobalt-factor III + Reduced acceptor <=> S-Adenosyl-L-homocysteine + Cobalt-precorrin 4 + Acceptor (R11580, EC 2.1.1.272). Catalysed by cobalt-precorrin 5A hydrolase / cobalt-factor III methyltransferase / precorrin-3B C17-methyltransferase: cobJ (BAR1_16855).
6) Cobalt-precorrin 4 => Cobalt-precorrin 5A. Cobalt-precorrin 4 + S-Adenosyl-L-methionine <=> Cobalt-precorrin 5A + S-Adenosyl-L-homocysteine (R05810, EC 2.1.1.271). Catalysed by precorrin-4/cobalt-precorrin-4 C11-methyltransferase: cobM (BAR1_16850).
7) Cobalt-precorrin 5A => Cobalt-precorrin 5B. Cobalt-precorrin 5A + H2O <=> Cobalt-precorrin 5B + Acetaldehyde (R07772, EC 3.7.1.12). Catalysed by cobalt-precorrin 5A hydrolase / cobalt-factor III methyltransferase / precorrin-3B C17-methyltransferase: cobJ.
8) Cobalt-precorrin 5B => Cobalt-precorrin 6. Cobalt-precorrin 5B + S-Adenosyl-L-methionine <=> Cobalt-precorrin 6 + S-Adenosyl-L-homocysteine (R07773, EC 2.1.1.195). Catalysed by cobalt-precorrin-5B (C1)-methyltransferase: BAR1_07355.
9) Cobalt-precorrin 6 => Cobalt-dihydro-precorrin 6. Cobalt-precorrin 6 + NADH + H+ <=> Cobalt-dihydro-precorrin 6 + NAD+ (R05812, EC 1.3.1.106). Catalysed by precorrin-6A/cobalt-precorrin-6A reductase: BAR1_07360.
10) Cobalt-dihydro-precorrin 6 => Cobalt-precorrin 7. Cobalt-dihydro-precorrin 6 + S-Adenosyl-L-methionine <=> Cobalt-precorrin 7 + S-Adenosyl-L-homocysteine + CO2 (R07774, EC 2.1.1.196). Catalysed by precorrin-6B C5,15-methyltransferase / cobalt-precorrin-6B C5,C15-methyltransferase: cbiE (BAR1_16865).
11) Cobalt-precorrin 7 => Cobalt-precorrin 8. Cobalt-precorrin 7 + S-Adenosyl-L-methionine <=> Cobalt-precorrin 8 + S-Adenosyl-L-homocysteine (R07775, EC 2.1.1.289). Catalysed by precorrin-6B C5,15-methyltransferase / cobalt-precorrin-6B C5,C15-methyltransferase: cbiE.
12) Cobalt-precorrin 8 <=> Cobyrinate (R05814, EC 5.4.99.60). Catalysed by precorrin-8X/cobalt-precorrin-8 methylmutase: BAR1_16870.
13) Cobyrinate => Cob(II)yrinate a,c diamide. Cobyrinate + 2 L-Glutamine + 2 ATP + 2 H2O <=> Cob(II)yrinate a,c diamide + 2 L-Glutamate + 2 ADP + 2 Orthophosphate (R05815, EC 6.3.5.11). Catalysed by cobyrinic acid a,c-diamide synthase: BAR1_07330.

Heme biosynthesis, plants and bacteria, glutamate => heme (module M00121, partly present)
1) L-Glutamate => L-Glutamyl-tRNA(Glu). tRNA(Glu) + L-Glutamate + ATP <=> L-Glutamyl-tRNA(Glu) + Diphosphate + AMP (R05578, EC 6.1.1.17). Catalysed by glutamyl-tRNA synthetase: BAR1_02760, BAR1_09940.
2) L-Glutamyl-tRNA(Glu) => (S)-4-Amino-5-oxopentanoate. Reaction R04109.
3) (S)-4-Amino-5-oxopentanoate => 5-Aminolevulinate. Reaction R02272.
4) 5-Aminolevulinate => Porphobilinogen. Reaction R00036 (BAR1_08110), as in step 2 of module M00868.
5) Porphobilinogen => Hydroxymethylbilane. Reaction R00084 (BAR1_14025), as in step 3 of module M00868.
6) Hydroxymethylbilane => Uroporphyrinogen III. Reaction R03165 (BAR1_17565), as in step 4 of module M00868.
7) Uroporphyrinogen III => Coproporphyrinogen III. Reaction R03197 (BAR1_14030), as in step 5 of module M00868.
8) Coproporphyrinogen III => Protoporphyrinogen IX. Reaction R03220 (BAR1_14055), as in step 6 of module M00868. Alternatively: Coproporphyrinogen III + 2 S-Adenosyl-L-methionine <=> Protoporphyrinogen IX + 2 CO2 + 2 L-Methionine + 2 5'-Deoxyadenosine (R06895, EC 1.3.98.3). Catalysed by oxygen-independent coproporphyrinogen III oxidase: hemN (BAR1_14150).
9) Protoporphyrinogen IX => Protoporphyrin. Reaction R03222 (hemG), as in step 7 of module M00868. Alternatively: Protoporphyrinogen IX + 3 Quinone <=> Protoporphyrin + 3 Hydroquinone (R09489, EC 1.3.5.3). Catalysed by menaquinone-dependent protoporphyrinogen oxidase: BAR1_06245. Alternatively: Protoporphyrinogen IX + 3 Acceptor <=> Protoporphyrin + 3 Reduced acceptor (R12605, EC 1.3.99.-). Catalysed by protoporphyrinogen IX oxidase: hemJ (BAR1_17380).
10) Protoporphyrin => Heme. Reaction R00310.

Cobalamin biosynthesis, cobyrinate a,c-diamide => cobalamin (module M00122, partly present)
1) Cob(II)yrinate a,c diamide => Adenosyl cobyrinate a,c diamide. 2 ATP + 2 Cob(II)yrinate a,c diamide + [Reduced NADPH---hemoprotein reductase] <=> 2 Triphosphate + 2 Adenosyl cobyrinate a,c diamide + [Oxidized NADPH---hemoprotein reductase] (R12184, EC 2.5.1.17). Catalysed by cob(I)alamin adenosyltransferase: BAR1_16175; cob(I)alamin adenosyltransferase: cobO (BAR1_17020).
2) Adenosyl cobyrinate a,c diamide => Adenosyl cobyrinate hexaamide. Adenosyl cobyrinate a,c diamide + 4 L-Glutamine + 4 ATP + 4 H2O <=> Adenosyl cobyrinate hexaamide + 4 L-Glutamate + 4 Orthophosphate + 4 ADP (R05225, EC 6.3.5.10). Catalysed by adenosylcobyric acid synthase: BAR1_13805.
3) Adenosyl cobyrinate hexaamide => Adenosyl cobinamide. ATP + Adenosyl cobyrinate hexaamide + (R)-1-Aminopropan-2-ol <=> ADP + Orthophosphate + Adenosyl cobinamide (R07302, EC 6.3.1.10). Catalysed by adenosylcobinamide-phosphate synthase: BAR1_16890.
4) Adenosyl cobinamide => Adenosyl cobinamide phosphate. Adenosyl cobinamide + ATP <=> Adenosyl cobinamide phosphate + ADP (R05221, EC 2.7.1.156). Catalysed by adenosylcobinamide kinase / adenosylcobinamide-phosphate guanylyltransferase: BAR1_14950. Alternatively: Adenosyl cobinamide + GTP <=> Adenosyl cobinamide phosphate + GDP (R06558, EC 2.7.1.156). Catalysed by adenosylcobinamide kinase / adenosylcobinamide-phosphate guanylyltransferase: BAR1_14950.
* Alternative to steps 3-4: Adenosyl cobyrinate hexaamide => Adenosyl cobinamide phosphate. Adenosyl cobyrinate hexaamide + D-1-Aminopropan-2-ol O-phosphate + ATP <=> Adenosyl cobinamide phosphate + ADP + Orthophosphate (R06529, EC 6.3.1.10). Catalysed by adenosylcobinamide-phosphate synthase: BAR1_16890.
5) Adenosyl cobinamide phosphate => Adenosine-GDP-cobinamide. Adenosyl cobinamide phosphate + GTP <=> Adenosine-GDP-cobinamide + Diphosphate (R05222, EC 2.7.7.62). Catalysed by adenosylcobinamide kinase / adenosylcobinamide-phosphate guanylyltransferase: BAR1_14950.
6) New starting compound: Dimethylbenzimidazole => N1-(5-Phospho-alpha-D-ribosyl)-5,6-dimethylbenzimidazole. Nicotinate D-ribonucleotide + Dimethylbenzimidazole <=> Nicotinate + N1-(5-Phospho-alpha-D-ribosyl)-5,6-dimethylbenzimidazole + H+ (R04148, EC 2.4.2.21). Catalysed by nicotinate-nucleotide--dimethylbenzimidazole phosphoribosyltransferase: cobT (BAR1_10520).
7) N1-(5-Phospho-alpha-D-ribosyl)-5,6-dimethylbenzimidazole => alpha-Ribazole. Reaction R04594.
8) Adenosine-GDP-cobinamide + alpha-Ribazole => Cobamide coenzyme. Cobamide coenzyme + GMP <=> Adenosine-GDP-cobinamide + alpha-Ribazole (R05223, EC 2.7.8.26). Catalysed by adenosylcobinamide-GDP ribazoletransferase: cobS (BAR1_10525).

Cobalamin biosynthesis, aerobic, uroporphyrinogen III => precorrin 2 => cobyrinate a,c-diamide (module M00925, partly present)
1) Uroporphyrinogen III => Precorrin 2. Reaction R03194 (cobA), as in step 1 of module M00924.
2) Precorrin 2 => Precorrin 3A. S-Adenosyl-L-methionine + Precorrin 2 <=> S-Adenosyl-L-homocysteine + Precorrin 3A + H+ (R03948, EC 2.1.1.130). Catalysed by precorrin-2/cobalt-factor-2 C20-methyltransferase: cobI.
3) Precorrin 3A => Precorrin 3B. Reaction R05217.
4) Precorrin 3B => Precorrin 4. S-Adenosyl-L-methionine + Precorrin 3B <=> S-Adenosyl-L-homocysteine + Precorrin 4 (R05180, EC 2.1.1.131). Catalysed by cobalt-precorrin 5A hydrolase / cobalt-factor III methyltransferase / precorrin-3B C17-methyltransferase: cobJ.
5) Precorrin 4 => Precorrin 5. S-Adenosyl-L-methionine + Precorrin 4 <=> S-Adenosyl-L-homocysteine + Precorrin 5 (R05181, EC 2.1.1.133). Catalysed by precorrin-4/cobalt-precorrin-4 C11-methyltransferase: cobM.
6) Precorrin 5 => Precorrin 6X. Reaction R05219.
7) Precorrin 6X => Precorrin 6Y. Precorrin 6Y + NADP+ <=> Precorrin 6X + NADPH + H+ (R05150, EC 1.3.1.54). Catalysed by precorrin-6A/cobalt-precorrin-6A reductase: BAR1_07360.
8) Precorrin 6Y => Precorrin 8X. 2 S-Adenosyl-L-methionine + Precorrin 6Y <=> 2 S-Adenosyl-L-homocysteine + Precorrin 8X + CO2 (R05149, EC 2.1.1.132). Catalysed by precorrin-6B C5,15-methyltransferase / cobalt-precorrin-6B C5,C15-methyltransferase: cbiE.
9) Precorrin 8X <=> Hydrogenobyrinate (R05177, EC 5.4.99.61). Catalysed by precorrin-8X/cobalt-precorrin-8 methylmutase: BAR1_16870.
10) Hydrogenobyrinate => Hydrogenobyrinate a,c diamide. Hydrogenobyrinate + 2 L-Glutamine + 2 ATP + 2 H2O <=> Hydrogenobyrinate a,c diamide + 2 Orthophosphate + 2 L-Glutamate + 2 ADP (R05224, EC 6.3.5.9). Catalysed by cobyrinic acid a,c-diamide synthase: BAR1_07330.
11) Hydrogenobyrinate a,c diamide => Cob(II)yrinate a,c diamide. Hydrogenobyrinate a,c diamide + Cobalt ion + ATP + H2O <=> Cob(II)yrinate a,c diamide + Orthophosphate + ADP + H+ (R05227, EC 6.6.1.2). Catalysed by cobaltochelatase CobN: cobN (BAR1_16930); cobaltochelatase CobS: cobS (BAR1_05560); cobaltochelatase CobT: cobT (BAR1_05550).

Heme biosynthesis, archaea, siroheme => heme (module M00847, partly present)
1) Siroheme => 12,18-Didecarboxysiroheme. Siroheme <=> 12,18-Didecarboxysiroheme + 2 CO2 (R12000, EC 4.1.1.111). Catalysed by siroheme decarboxylase: BAR1_16540.
2) 12,18-Didecarboxysiroheme => Fe-coproporphyrin III. Reaction R12001.
3) Fe-coproporphyrin III => Heme. Fe-coproporphyrin III + 2 S-Adenosyl-L-methionine <=> Heme + 2 CO2 + 2 5'-Deoxyadenosine + 2 L-Methionine (R12002, EC 1.3.98.6). Catalysed by AdoMet-dependent heme synthase: BAR1_01615.

Further reactions
* Coproporphyrinogen III => Coproporphyrin III. Coproporphyrinogen III + 3 Oxygen <=> Coproporphyrin III + 3 Hydrogen peroxide (R04178, EC 1.3.3.15). Catalysed by protoporphyrinogen/coproporphyrinogen III oxidase: hemG.
* Sirohydrochlorin => Siroheme. Siroheme + 2 H+ <=> Fe2+ + Sirohydrochlorin (R02864, EC 4.99.1.4). Catalysed by uroporphyrin-III C-methyltransferase / precorrin-2 dehydrogenase / sirohydrochlorin ferrochelatase: cobA.
* Cob(I)yrinate a,c diamide => Adenosyl cobyrinate a,c diamide. Cob(I)yrinate a,c diamide + ATP <=> Adenosyl cobyrinate a,c diamide + Triphosphate (R05220, EC 2.5.1.17). Catalysed by cob(I)alamin adenosyltransferase: BAR1_16175; cob(I)alamin adenosyltransferase: cobO.
* Uroporphyrinogen I => Coproporphyrinogen I. Uroporphyrinogen I <=> Coproporphyrinogen I + 4 CO2 (R04972, EC 4.1.1.37). Catalysed by uroporphyrinogen decarboxylase: BAR1_14030.
* Heme O => Heme A. Heme O + H2O + 2 Acceptor <=> Heme A + 2 Reduced acceptor (R07412, EC 1.17.99.9). Catalysed by heme a synthase: BAR1_08390.
* Dihydro-heme d1 => Heme d1. Dihydro-heme d1 + Acceptor <=> Heme d1 + Reduced acceptor (R12698). Catalysed by dihydro-heme d1 dehydrogenase: BAR1_16525.
* Cob(I)alamin => Cobamide coenzyme. ATP + Cob(I)alamin <=> Triphosphate + Cobamide coenzyme (R01492, EC 2.5.1.17). Catalysed by cob(I)alamin adenosyltransferase: BAR1_16175; cob(I)alamin adenosyltransferase: cobO.
* Cobinamide => Adenosyl cobinamide. ATP + Cobinamide <=> Triphosphate + Adenosyl cobinamide (R07268, EC 2.5.1.17). Catalysed by cob(I)alamin adenosyltransferase: BAR1_16175; cob(I)alamin adenosyltransferase: cobO.

Modules complete in this genome
* Heme biosynthesis, animals and fungi, glycine => heme (M00868)
